1,6-anhydro-N-acetylmuramate degradation in Sphingobacterium gobiense

Class: Amino-sugar metabolism. Proteins placed by automatic annotation (unreviewed entries).

Member: anhydro-N-acetylmuramic acid kinase (EC 2.7.1.170). Genes: anmK (C5749_09590, A0A2S9JKT4)
  1,6-anhydro-N-acetyl-beta-muramate + ATP + H2O = N-acetyl-D-muramate 6-phosphate + ADP + H(+) [RHEA:24952]
